Organism: Tolypocladium paradoxum. Proteins placed by automatic annotation (unreviewed entries).

Member: tRNA (guanine(46)-N(7))-methyltransferase (EC 2.1.1.33). Genes: TRM8 (TPAR_05531, A0A2S4KVQ0)
  guanosine(46) in tRNA + S-adenosyl-L-methionine = N(7)-methylguanosine(46) in tRNA + S-adenosyl-L-homocysteine [RHEA:42708]

Pathway: N(7)-methylguanine-tRNA biosynthesis (trna modification) in Tolypocladium paradoxum.
